A KEGG organism pathway
Organism: Camelus dromedarius (Arabian camel) (Eukaryotes > Animals > Mammals > Artiodactyla)
The steps and any description are KEGG's general ones. This genome's genes are matched to them by orthology.

Interactions and regulation (reference wiring, genes placed by orthology):
  Key: -> activation, -| inhibition, => induced expression, =| repressed expression, --- binding, -+- dissociation, ..> indirect effect, -/- lost interaction, ... state change.
  105105185 [FCGR3] -> SYK/105105766 [SYK]/116149854 [SYK]
  SYK/105105766 [SYK]/116149854 [SYK] -> MAP3K7
  MAP3K7 -> MAP2K1/MAP2K2 (phosphorylation)
  MAP2K1/MAP2K2 -> MAPK1/MAPK3 (phosphorylation)
  MAPK1/MAPK3 -> the complex of CYBB + 105104683 [CYBA] + NCF1 + NCF2 + RAC2 + NCF4 (indirect effect)
  the complex of CYBB + 105104683 [CYBA] + NCF1 + NCF2 + RAC2 + NCF4 -> Hydrogen peroxide/Superoxide
  Hydrogen peroxide/Superoxide -> ELANE (indirect effect)
  ELANE ... ELANE
  RAF1 -> MAP2K1/MAP2K2 (phosphorylation)
  TLR7/TLR8 -> the complex of CYBB + 105104683 [CYBA] + NCF1 + NCF2 + RAC2 + NCF4 (indirect effect)
  12-O-Tetradecanoylphorbol 13-acetate -> PRKCA/PRKCB/PRKCG (indirect effect)
  PRKCA/PRKCB/PRKCG -> ATG7
  PRKCA/PRKCB/PRKCG -> the complex of CYBB + 105104683 [CYBA] + NCF1 + NCF2 + RAC2 + NCF4 (indirect effect)
  105102978 [IGH]/116151844 [IGH]/116153639 [IGH] --- FCGR1A; 105105394 [FCGR2A]
  105105394 [FCGR2A] --- SYK/105105766 [SYK]/116149854 [SYK]
  SYK/105105766 [SYK]/116149854 [SYK] -> PLCB2 group (PLCB2, PLCB1, PLCB4, PLCB3, PLCG1, PLCG2); PIK3CA group (PIK3CA, PIK3CB, PIK3CD, PIK3R1, PIK3R3, PIK3R2)
  SYK/105105766 [SYK]/116149854 [SYK] -> MAPK1/MAPK3 (indirect effect)
  PLCB2 group -> Diacylglycerol; D-myo-Inositol 1,4,5-trisphosphate
  Diacylglycerol -> PRKCA/PRKCB/PRKCG
  PIK3CA group -> Phosphatidylinositol-3,4,5-trisphosphate
  Phosphatidylinositol-3,4,5-trisphosphate -> AKT2/AKT3/AKT1; NFKB1/RELA
  AKT2/AKT3/AKT1 -> MTOR (indirect effect)
  MTOR -> ATG7 (indirect effect)
  SRC -> FCGR1A; 105105394 [FCGR2A]; ITGAM/ITGB2; ITGAL/ITGB2; CLEC7A; ITGAM; CR1/CR1L; C5AR1
  CLEC7A --- SYK/105105766 [SYK]/116149854 [SYK]
  ITGAL/ITGB2 --- SYK/105105766 [SYK]/116149854 [SYK]
  ITGAM/ITGB2 --- SYK/105105766 [SYK]/116149854 [SYK]
  C5AR1 --- SYK/105105766 [SYK]/116149854 [SYK]
  C5AR1 -> Calcium cation (indirect effect)
  Calcium cation -> PADI4 (indirect effect)
  PADI4 ... PADI4
  CR1/CR1L --- SYK/105105766 [SYK]/116149854 [SYK]
  CR1/CR1L -> Calcium cation (indirect effect)
  ITGAM --- SYK/105105766 [SYK]/116149854 [SYK]
  ITGAM -> Calcium cation (indirect effect)
  VDAC1 group (VDAC1, VDAC2, VDAC3, SLC25A4, SLC25A31, SLC25A5, SLC25A6, PPIF) -> Hydrogen peroxide/Superoxide (indirect effect)
  MPO ... MPO
  beta-D-Glucan -> ITGAM/ITGB2; ITGAL/ITGB2
  beta-D-Glucan -> CLEC7A
  Mannan -> ITGAM/ITGB2; ITGAL/ITGB2
  C3 -> ITGAM
  C3 -> CR1/CR1L
  C5 -> C5AR1
  Lipopolysaccharide -> TLR2; TLR4
  TLR4 -> MAPK11 group (MAPK11, MAPK12, MAPK13, MAPK14) (indirect effect)
  TLR2 -> MAPK1/MAPK3 (indirect effect)
  the complex of ITGA2B + ITGB3 --- FGA/FGB/FGG
  FGA/FGB/FGG --- ITGAM/ITGB2
  HMGB1 -> TLR2; TLR4
  VWF --- ITGAM/ITGB2
  105100419 [CASP4] -> GSDMD
  SELP -> SELPLG
  HMGB1 -> AGER
  CASP1 -> GSDMD

Genes:
  PIK3CA (105085928): phosphatidylinositol 4,5-bisphosphate 3-kinase catalytic subunit alpha isoform [K00922; EC 2.7.1.153]
  PIK3CB (105086305): phosphatidylinositol 4,5-bisphosphate 3-kinase catalytic subunit beta isoform [K00922; EC 2.7.1.153]
  PIK3CD (105107003): phosphatidylinositol 4,5-bisphosphate 3-kinase catalytic subunit delta isoform [K00922; EC 2.7.1.153]
  PLCG1 (105085024): 1-phosphatidylinositol 4,5-bisphosphate phosphodiesterase gamma-1 isoform X1 [K01116; EC 3.1.4.11]
  105102447: LOW QUALITY PROTEIN: mast cell protease 1A [K01319; EC 3.4.21.20]
  105106639: LOW QUALITY PROTEIN: cathepsin G [K01319; EC 3.4.21.20]
  116153491: LOW QUALITY PROTEIN: cathepsin G-like [K01319; EC 3.4.21.20]
  ELANE (105106576): neutrophil elastase isoform X1 [K01327; EC 3.4.21.37]
  CASP1 (105100418): caspase-1 [K01370; EC 3.4.22.36]
  NFKB1 (105089560): nuclear factor NF-kappa-B p105 subunit isoform X1 [K02580]
  PIK3R1 (105084758): phosphatidylinositol 3-kinase regulatory subunit alpha isoform X1 [K02649]
  PIK3R3 (105092913): phosphatidylinositol 3-kinase regulatory subunit gamma isoform X2 [K02649]
  PIK3R2 (105101867): phosphatidylinositol 3-kinase regulatory subunit beta isoform X1 [K02649]
  PRKCA (105092299): protein kinase C alpha type isoform X1 [K02677; EC 2.7.11.13]
  VWF (105098230): von Willebrand factor [K03900]
  FGA (105089287): fibrinogen alpha chain [K03903]
  FGB (105089288): fibrinogen beta chain [K03904]
  FGG (105089286): fibrinogen gamma chain isoform X1 [K03905]
  C3 (105104550): complement C3 [K03990]
  C5 (105104667): complement C5 [K03994]
  C5AR1 (105098917): C5a anaphylatoxin chemotactic receptor 1 [K04010]
  CR1 (105100014): LOW QUALITY PROTEIN: complement receptor type 1 [K04011]
  CR1L (116148703): complement component receptor 1-like protein [K04011]
  RAF1 (105093099): RAF proto-oncogene serine/threonine-protein kinase isoform X1 [K04366; EC 2.7.11.1]
  MAP2K1 (105093267): dual specificity mitogen-activated protein kinase kinase 1 [K04368; EC 2.7.12.2]
  MAP2K2 (105105302): dual specificity mitogen-activated protein kinase kinase 2 isoform X1 [K04369; EC 2.7.12.2]
  MAPK1 (105095214): mitogen-activated protein kinase 1 [K04371; EC 2.7.11.24]
  MAPK3 (105102769): mitogen-activated protein kinase 3 [K04371; EC 2.7.11.24]
  105100419: caspase-13 [K04394; EC 3.4.22.57, 3.4.22.64]
  MAP3K7 (105095522): mitogen-activated protein kinase kinase kinase 7 isoform X1 [K04427; EC 2.7.11.25]
  MAPK11 (105090355): mitogen-activated protein kinase 11 [K04441; EC 2.7.11.24]
  MAPK12 (105090356): mitogen-activated protein kinase 12 isoform X1 [K04441; EC 2.7.11.24]
  MAPK13 (105101337): mitogen-activated protein kinase 13 isoform X2 [K04441; EC 2.7.11.24]
  MAPK14 (105101338): mitogen-activated protein kinase 14 isoform X1 [K04441; EC 2.7.11.24]
  AKT2 (105093393): RAC-beta serine/threonine-protein kinase isoform X1 [K04456; EC 2.7.11.1]
  AKT3 (105099264): RAC-gamma serine/threonine-protein kinase isoform X3 [K04456; EC 2.7.11.1]
  AKT1 (105104845): RAC-alpha serine/threonine-protein kinase isoform X1 [K04456; EC 2.7.11.1]
  RELA (105102595): transcription factor p65 isoform X1 [K04735]
  CLCN5 (105090087): chloride channel 3/4/5 [K05012]
  CLCN3 (105101616): chloride channel 3/4/5 [K05012]
  CLCN4 (105104278): chloride channel 3/4/5 [K05012]
  TLR7 (105100614): toll-like receptor 7 [K05404]
  105104077: actin-like [K05692]
  ACTB (105104247): actin, cytoplasmic 1 [K05692]
  105105716: actin, cytoplasmic 2 [K05692]
  116150665: actin, cytoplasmic 1-like [K05692]
  ACTG1 (116157849): LOW QUALITY PROTEIN: actin, cytoplasmic 2 [K05692]
  SRC (105084996): proto-oncogene tyrosine-protein kinase Src isoform X1 [K05704; EC 2.7.10.2]
  ITGAL (105102736): integrin alpha-L isoform X4 [K05718]
  105105766: LOW QUALITY PROTEIN: tyrosine-protein kinase SYK [K05855; EC 2.7.10.2]
  SYK (105106413): tyrosine-protein kinase SYK isoform X1 [K05855; EC 2.7.10.2]
  116149854: LOW QUALITY PROTEIN: tyrosine-protein kinase SYK-like [K05855; EC 2.7.10.2]
  PLCB2 (105096910): LOW QUALITY PROTEIN: 1-phosphatidylinositol 4,5-bisphosphate phosphodiesterase beta-2 [K05858; EC 3.1.4.11]
  PLCB1 (105101292): 1-phosphatidylinositol 4,5-bisphosphate phosphodiesterase beta-1 isoform X1 [K05858; EC 3.1.4.11]
  PLCB4 (105101500): 1-phosphatidylinositol 4,5-bisphosphate phosphodiesterase beta-4 isoform X1 [K05858; EC 3.1.4.11]
  PLCB3 (105101545): 1-phosphatidylinositol 4,5-bisphosphate phosphodiesterase beta-3 isoform X4 [K05858; EC 3.1.4.11]
  PLCG2 (105089440): 1-phosphatidylinositol 4,5-bisphosphate phosphodiesterase gamma-2 isoform X1 [K05859; EC 3.1.4.11]
  VDAC1 (105090242): voltage-dependent anion-selective channel protein 1 [K05862]
  SLC25A4 (105084439): ADP/ATP translocase 1 [K05863]
  SLC25A31 (105087057): ADP/ATP translocase 4 [K05863]
  SLC25A5 (105093951): LOW QUALITY PROTEIN: ADP/ATP translocase 2 [K05863]
  SLC25A6 (105103090): ADP/ATP translocase 3 [K05863]
  HDAC1 (105085792): histone deacetylase 1 [K06067; EC 3.5.1.98]
  HDAC2 (105099222): histone deacetylase 2 [K06067; EC 3.5.1.98]
  GP1BA (105101484): platelet glycoprotein Ib alpha chain [K06261]
  ITGAM (105089721): integrin alpha-M [K06461]
  105105185: low affinity immunoglobulin gamma Fc region receptor III isoform X1 [K06463]
  ITGB2 (105101515): LOW QUALITY PROTEIN: integrin beta-2 [K06464]
  105105394: low affinity immunoglobulin gamma Fc region receptor II isoform X2 [K06472]
  ITGA2B (105094425): integrin alpha-IIb precursor [K06476]
  ITGB3 (105090426): integrin beta-3 isoform X1 [K06493]
  SELP (105092744): P-selectin isoform X1 [K06496]
  FCGR1A (105103159): high affinity immunoglobulin gamma Fc receptor I [K06498]
  SELPLG (105105347): selectin P ligand [K06544]
  105102978: uncharacterized protein LOC105102978 [K06856]
  116151844: uncharacterized protein LOC116151844 [K06856]
  116153639: immunoglobulin mu heavy chain-like [K06856]
  MTOR (105107024): serine/threonine-protein kinase mTOR isoform X1 [K07203; EC 2.7.11.1]
  RAC2 (105101582): ras-related C3 botulinum toxin substrate 2 isoform X1 [K07860]
  105104683: cytochrome b-245 light chain isoform X3 [K08009]
  NCF2 (105096223): neutrophil cytosol factor 2 [K08010]
  NCF1 (105089687): neutrophil cytosol factor 1 [K08011]
  NCF4 (105105204): neutrophil cytosol factor 4 [K08012]
  ATG7 (105093107): ubiquitin-like modifier-activating enzyme ATG7 isoform X1 [K08337]
  PPIF (105092427): peptidyl-prolyl cis-trans isomerase F, mitochondrial [K09565; EC 5.2.1.8]
  AQP9 (105088965): aquaporin-9 [K09877]
  CLEC7A (105094212): C-type lectin domain family 7 member A isoform X1 [K10074]
  TLR2 (105099662): toll-like receptor 2 [K10159]
  TLR4 (105104576): toll-like receptor 4 isoform X1 [K10160]
  TLR8 (105100628): toll-like receptor 8 isoform X1 [K10170]
  MPO (105097806): myeloperoxidase [K10789; EC 1.11.2.2]
  HMGB1 (105086594): high mobility group protein B1 isoform X1 [K10802]
  105084568: LOW QUALITY PROTEIN: histone H2A type 1 [K11251]
  105084590: histone H2A-like [K11251]
  105089150: histone H2A type 1-H-like [K11251]
  105089152: histone H2A type 1-B/E [K11251]
  105089158: histone H2A type 1-C [K11251]
  105089165: histone H2A type 1-like [K11251]
  105089172: histone H2A type 1 [K11251]
  105089181: histone H2A type 1-like [K11251]
  105089185: histone H2A type 1-J-like isoform X1 [K11251]
  105089198: histone H2A type 1-A [K11251]
  105089199: histone H2A type 1-A-like [K11251]
  105089551: histone H2A.Z [K11251]
  105090388: core histone macro-H2A.1 isoform X1 [K11251]
  105094141: histone H2A type 3 [K11251]
  105095708: histone H2A.V [K11251]
  105096518: histone H2A.J [K11251]
  105096843: histone H2A-Bbd type 2/3 [K11251]
  105096917: histone H2A-Bbd type 1-like [K11251]
  105099836: histone H2A-like [K11251]
  105099876: core histone macro-H2A.2 [K11251]
  105103162: histone H2A type 2-A [K11251]
  105103165: histone H2A type 2-C [K11251]
  105103166: histone H2A type 2-B [K11251]
  105103477: histone H2A-Bbd type 2/3-like [K11251]
  116147779: histone H2A type 1-B/E [K11251]
  116147780: histone H2A type 1 [K11251]
  116147781: histone H2A type 1 [K11251]
  116147782: histone H2A type 1 [K11251]
  116147783: histone H2A type 1 [K11251]
  116150196: histone H2AX [K11251]
  116150754: histone H2A-Bbd type 1-like [K11251]
  105084567: histone H2B type 1 [K11252]
  105084569: histone H2B type 1-N-like [K11252]
  105084589: histone H2B type 1-like [K11252]
  105089141: histone H2B type 1-A [K11252]
  105089142: histone H2B type 1-A [K11252]
  105089151: histone H2B type 1-B [K11252]
  105089157: histone H2B type 1 [K11252]
  105089160: histone H2B type 1 [K11252]
  105089161: histone H2B type 1-M [K11252]
  105089163: histone H2B type 1-like [K11252]
  105089179: histone H2B type 1-L [K11252]
  105089184: histone H2B type 1-K [K11252]
  105094139: histone H2B type 3-B [K11252]
  105098679: late histone H2B.L4 [K11252]
  105102824: histone H2B.2-like [K11252]
  105103158: histone H2B type 2-F isoform X1 [K11252]
  105103163: histone H2B type 2-E [K11252]
  105103164: histone H2B type 2-E [K11252]
  105106346: late histone H2B.L4-like [K11252]
  116147081: histone H2B type 1 [K11252]
  116147785: histone H2B type 1 [K11252]
  116147786: histone H2B type 1-like [K11252]
  116147787: histone H2B type 1-J [K11252]
  116150906: histone H2B type F-M-like [K11252]
  116150941: late histone H2B.L4-like [K11252]
  116150991: late histone H2B.L4-like [K11252]
  105084571: histone H3.1 [K11253]
  105089154: histone H3.1 [K11253]
  105089200: histone H3.1-like [K11253]
  H3-4 (105094142): histone H3.1 [K11253]
  105099631: histone H3.3 [K11253]
  105103161: histone H3 [K11253]
  105104655: histone H3.3 [K11253]
  116147776: histone H3.1 [K11253]
  116147777: histone H3.1-like [K11253]
  116148155: LOW QUALITY PROTEIN: histone H3.3 [K11253]
  105089155: histone H4 [K11254]
  105089162: histone H4 [K11254]
  105089173: histone H4 [K11254]
  116147788: histone H4 [K11254]
  HAT1 (105091090): histone acetyltransferase type B catalytic subunit isoform X2 [K11303; EC 2.3.1.48]
  HDAC3 (105090801): histone deacetylase 3 [K11404; EC 3.5.1.98]
  HDAC8 (105098583): histone deacetylase 8 isoform X1 [K11405; EC 3.5.1.98]
  HDAC5 (105101051): histone deacetylase 5 isoform X1 [K11406; EC 3.5.1.98]
  HDAC4 (105103240): histone deacetylase 4 isoform X1 [K11406; EC 3.5.1.98]
  HDAC6 (105103305): histone deacetylase 6 isoform X1 [K11407; EC 3.5.1.98]
  HDAC7 (105103805): histone deacetylase 7 isoform X1 [K11408; EC 3.5.1.98]
  HDAC9 (105092891): histone deacetylase 9 isoform X2 [K11409; EC 3.5.1.98]
  HDAC11 (105093074): histone deacetylase 11 isoform X1 [K11418; EC 3.5.1.98]
  105105181: cathelicidin antimicrobial peptide [K13916]
  105106592: cathelicidin antimicrobial peptide [K13916]
  116158223: cathelicidin antimicrobial peptide [K13916]
  116158224: cathelicidin antimicrobial peptide [K13916]
  116158346: cathelicidin antimicrobial peptide [K13916]
  116158347: cathelicidin antimicrobial peptide [K13916]
  VDAC2 (105092440): voltage-dependent anion-selective channel protein 2 [K15040]
  VDAC3 (105086434): voltage-dependent anion-selective channel protein 3 isoform X1 [K15041]
  HDAC10 (105090357): polyamine deacetylase HDAC10 isoform X1 [K18671; EC 3.5.1.98]
  PRKCB (105094833): protein kinase C beta type isoform X1 [K19662; EC 2.7.11.13]
  PRKCG (105103265): protein kinase C gamma type [K19663; EC 2.7.11.13]
  AGER (105090848): advanced glycosylation end product-specific receptor [K19722]
  GSDMD (105105691): gasdermin-D isoform X1 [K20917]
  CYBB (105101594): cytochrome b-245 heavy chain [K21421; EC 1.-.-.-]
  AZU1 (105106062): azurocidin [K24665]
  PADI4 (105107082): LOW QUALITY PROTEIN: protein-arginine deiminase type-4 [K24669; EC 3.5.3.15]

Name of this pathway: Neutrophil extracellular trap formation - Camelus dromedarius (Arabian camel)
KEGG pathway cdk04613
Class: Organismal Systems > Immune system

Neutrophils play a central role in innate immune defense. One of the mechanisms of neutrophil action is the formation of neutrophil extracellular traps (NETs), the extracellular structures composed of chromatin coated with histones, proteases and granular and cytosolic proteins that help catch and kill microorganisms. NETs are formed by a process known as "NETosis" that can be triggered by microorganisms and endogenous stimuli, such as damage-associated molecular patterns and immune complexes, and involves activation in most cases of nicotinamide adenine dinucleotide phosphate (NADPH)-oxidase, which produces reactive oxygen species (ROS). Recent study has reported that there are two different mechanisms of NETosis, including a lytic NETosis and a vital NETosis. Lytic NETosis begins with nuclear delobulation and the disassembly of the nuclear envelope and continues with loss of cellular polarization, chromatin decondensation and plasma membrane rupture. Vital NETosis can occur independently of cell death and involves the secreted expulsion of nuclear chromatin that is accompanied by the release of granule proteins through degranulation.
